Phospholipid metabolism in Parvimonas micra

Class: Lipid metabolism. Proteins placed by automatic annotation (unreviewed entries).

Member: acyl phosphate:glycerol-3-phosphate acyltransferase (EC 2.3.1.275). Genes: plsY (NW74_02075, A0A0B4S0C1)
  an acyl phosphate + sn-glycerol 3-phosphate = a 1-acyl-sn-glycero-3-phosphate + phosphate [RHEA:34075]
Member: phosphate acyltransferase (EC 2.3.1.274). Genes: plsX (NW74_03900, A0A0B4S222)
  a fatty acyl-[ACP] + phosphate = an acyl phosphate + holo-[ACP] [RHEA:42292]
